# Cell cycle organisation > mitosis and meiosis > meiotic recombination > meiotic crossover > class I interference-sensitive crossover pathway > accessory protein (HEI10/ZIP3)

Organism: Gossypium hirsutum
Source: MapMan bin assignment (PLAZA 5.0)

Genes assigned to this bin (3):
- Gohir.A11G289500
- Gohir.D01G038350
- Gohir.D11G302900

Identifier: 13.3.5.5.1.8
Parent bin: Cell cycle organisation > mitosis and meiosis > meiotic recombination > meiotic crossover > class I interference-sensitive crossover pathway
